Vitamin B6 metabolism in Kytococcus sedentarius 262 KSED
Subsystem of AGORA2 Kytococcus sedentarius 262 KSED, a genome-scale metabolic model of Kytococcus sedentarius 262 KSED, version 2.01. It holds 4 reactions and 5 genes.
Reactions are grouped by the subsystem they have in other AGORA2 strains.

reaction | equation | compartment | EC | gene rule | PMID
Erythrose 4-phosphate dehydrogenase | D-Erythrose 4-phosphate + H2O + NAD+ <=> 4-Phospho-D-erythronate + 2 H+ + NADH | cytoplasm | 1.2.1.72 | Kytococcus_sedentarius_262_KSED__.RAST.CDS.547 | -
Pyridoxine biosynthesis glutamine amidotransferase | Glyceraldehyde 3-phosphate + L-glutamine + D-ribulose 5-phosphate(2-) => L-glutamate + 3 H2O + H+ + phosphate + Pyridoxal 5-phosphate | cytoplasm | 2.4.2.- | Kytococcus_sedentarius_262_KSED__.RAST.CDS.372 or Kytococcus_sedentarius_262_KSED__.RAST.CDS.371 | -
O-Phospho-4-hydroxy-L-threonine:2-oxoglutarate aminotransferase | L-glutamate + 2-Oxo-3-hydroxy-4-phosphobutanoate <=> 2-Oxoglutarate + O-Phospho-4-hydroxy-L-threonine | cytoplasm | 2.6.1.52 | Kytococcus_sedentarius_262_KSED__.RAST.CDS.854 | -
4-Hydroxy-L-threonine synthase | H2O + O-Phospho-4-hydroxy-L-threonine => 4-Hydroxy-L-threonine + phosphate | cytoplasm | 4.2.3.1 | Kytococcus_sedentarius_262_KSED__.RAST.CDS.2161 | -

Genes: Kytococcus_sedentarius_262_KSED__.RAST.CDS.2161, Kytococcus_sedentarius_262_KSED__.RAST.CDS.547, Kytococcus_sedentarius_262_KSED__.RAST.CDS.854, Kytococcus_sedentarius_262_KSED__.RAST.CDS.372, Kytococcus_sedentarius_262_KSED__.RAST.CDS.371